MapMan bin: RNA processing > mRNA silencing > miRNA pathway > DCL1-HYL1 miRNA biogenesis complex
Species: Pisum sativum
Database: MapMan bin assignment (PLAZA 5.0)
Identifier: 16.9.2.1
Parent bin: RNA processing > mRNA silencing > miRNA pathway
Child terms with annotated genes: RNA processing > mRNA silencing > miRNA pathway > DCL1-HYL1 miRNA biogenesis complex > endoribonuclease component DCL1 (1); RNA processing > mRNA silencing > miRNA pathway > DCL1-HYL1 miRNA biogenesis complex > component HYL1 (1); RNA processing > mRNA silencing > miRNA pathway > DCL1-HYL1 miRNA biogenesis complex > component SERRATE (3); RNA processing > mRNA silencing > miRNA pathway > DCL1-HYL1 miRNA biogenesis complex > component TOUGH (2)

RNA processing > mRNA silencing > miRNA pathway > DCL1-HYL1 miRNA biogenesis complex > endoribonuclease component DCL1 (1):
Psat3g000680

RNA processing > mRNA silencing > miRNA pathway > DCL1-HYL1 miRNA biogenesis complex > component HYL1 (1):
Psat5g049240

RNA processing > mRNA silencing > miRNA pathway > DCL1-HYL1 miRNA biogenesis complex > component SERRATE (3):
- Psat2g029240
- Psat4g168160
- Psat5g230400

RNA processing > mRNA silencing > miRNA pathway > DCL1-HYL1 miRNA biogenesis complex > component TOUGH (2):
- Psat4g067080
- Psat4g045640
